UMP biosynthesis via salvage pathway in Asanoa ferruginea

Class: Pyrimidine metabolism. Proteins placed by automatic annotation (unreviewed entries).

Sub-pathway: UMP from uracil
Step 1 of 1: uracil phosphoribosyltransferase (EC 2.4.2.9). Genes: DFJ67_2995 (A0A3D9ZTJ9)
  UMP + diphosphate = 5-phospho-alpha-D-ribose 1-diphosphate + uracil [RHEA:13017]
